Organism: Pannonibacter phragmitetus. Proteins placed by automatic annotation (unreviewed entries).

Member: fructose-bisphosphate aldolase (EC 4.1.2.13). Genes: APZ00_09465 (A0A0U3NCE0), APZ00_13060 (A0A0U3P843)
  beta-D-fructose 1,6-bisphosphate = D-glyceraldehyde 3-phosphate + dihydroxyacetone phosphate [RHEA:14729]

Pathway: Calvin cycle (carbohydrate biosynthesis) in Pannonibacter phragmitetus.
